Chromatin organisation > nucleosome remodeling > SWR1 chromatin remodeling complex > SWR1/NuA4-complexes shared module > component ARP4
Eragrostis curvula, MapMan bin assignment (PLAZA 5.0)

Identifier: 12.4.4.7.1
Parent bin: Chromatin organisation > nucleosome remodeling > SWR1 chromatin remodeling complex > SWR1/NuA4-complexes shared module

Genes assigned to this bin (1):
- EJB05_08294
